A KEGG organism pathway
Organism: Aristophania vespae (Prokaryotes > Bacteria > Alphaproteobacteria > Aristophania)
Projected from a reference pathway through KEGG orthologs, so not all of it need apply to this organism.

## Reactions
- Phenylpyruvate <=> L-Phenylalanine. L-Phenylalanine + 2-Oxoglutarate <=> Phenylpyruvate + L-Glutamate (R00694, EC 2.6.1.1, 2.6.1.9). Catalysed by aspartate aminotransferase: GT348_05465; histidinol-phosphate aminotransferase: GT348_02270.

The pathway described above: Phenylalanine metabolism - Aristophania vespae
KEGG pathway bomb00360
Class: Metabolism > Amino acid metabolism
